EMBL GEMs Loktanella hongkongensis DSM 17492: Transport, extracellular
Organism: Loktanella hongkongensis DSM 17492
21 reactions and 16 genes.
The model file names no subsystems; reactions are grouped by the subsystem or pathway that their identifiers have in BiGG, VMH, KEGG or MetaCyc, so a group may be only a fragment of its pathway.

- Acetaldehyde [extracellular space] ⇌ Acetaldehyde [cytosol]. Acetaldehyde reversible transport, spontaneous (no gene).
- L-Alanine [extracellular space] + H+ [extracellular space] ⇌ L-Alanine [cytosol] + H+ [cytosol]. L alanine reversible transport via proton symport, encoded by WP_017928067.1 or WP_017929050.1.
- L-Alanine [extracellular space] + Sodium [extracellular space] → L-Alanine [cytosol] + Sodium [cytosol]. Alanine-Sodium symporter, encoded by WP_017929050.1.
- Choline [extracellular space] + H+ [extracellular space] ⇌ Choline [cytosol] + H+ [cytosol]. Choline transport via proton symport, encoded by WP_051059647.1.
- CO2 [extracellular space] ⇌ CO2 [cytosol]. CO2 transporter via diffusion, spontaneous (no gene).
- ATP [cytosol] + H2O [cytosol] + Deoxyribose [extracellular space] → ADP [cytosol] + H+ [cytosol] + Phosphate [cytosol] + Deoxyribose [cytosol]. Deoxyribose transport via ABC system, no gene assigned.
- Ethanolamine [extracellular space] ⇌ Ethanolamine [cytosol]. Ethanolamine transport via diffusion  extracellular, no gene assigned.
- D-Glyceraldehyde [extracellular space] ⇌ D-Glyceraldehyde [cytosol]. Glyceraldehyde facilitated diffusion, encoded by WP_017928321.1.
- Glycerol [cytosol] ⇌ Glycerol [extracellular space]. Glycerol transport via channel, encoded by WP_017928321.1.
- Glycine [extracellular space] + H+ [extracellular space] ⇌ Glycine [cytosol] + H+ [cytosol]. Glycine reversible transport via proton symport, encoded by WP_017929050.1.
- H2O [extracellular space] ⇌ H2O [cytosol]. H2O transport via diffusion, spontaneous (no gene).
- Hydrogen sulfide [extracellular space] ⇌ Hydrogen sulfide [cytosol]. H2St, spontaneous (no gene).
- H+ [extracellular space] + Potassium [extracellular space] → H+ [cytosol] + Potassium [cytosol]. Potassium reversible transport  via proton symport, encoded by WP_017927161.1.
- H+ [extracellular space] + Lactose [extracellular space] ⇌ H+ [cytosol] + Lactose [cytosol]. Lactose transport via proton symport, no gene assigned.
- Sodium [cytosol] + H+ [extracellular space] → H+ [cytosol] + Sodium [extracellular space]. Sodium proton antiporter  HNA is 11, encoded by WP_017927273.1 or WP_017927277.1 or WP_017927486.1 or WP_017927488.1 or WP_017927489.1 or WP_026147350.1 or WP_026147351.1 or WP_026147352.1.
- Ammonium [extracellular space] ⇌ Ammonium [cytosol]. Ammonia reversible transport, encoded by WP_017927619.1 (can also be spontaneous).
- O2 [extracellular space] ⇌ O2 [cytosol]. O2 transport  diffusion, spontaneous (no gene).
- H+ [extracellular space] + Phosphate [extracellular space] ⇌ H+ [cytosol] + Phosphate [cytosol]. Phosphate reversible transport via symport, encoded by WP_017928709.1.
- 2 Sodium [extracellular space] + Sulfate [extracellular space] → 2 Sodium [cytosol] + Sulfate [cytosol]. SO4t4 2, encoded by WP_017927304.1.
- Spermidine [cytosol] + H+ [extracellular space] → H+ [cytosol] + Spermidine [extracellular space]. Spermidine transport out via proton antiport, no gene assigned.
- Urea [extracellular space] ⇌ Urea [cytosol]. Urea transport via facilitate diffusion, encoded by WP_017928321.1.

Genes: WP_017928067.1, WP_017929050.1, WP_051059647.1, WP_017928321.1, WP_017927161.1, WP_017927273.1, WP_017927277.1, WP_017927486.1, WP_017927488.1, WP_017927489.1, WP_026147350.1, WP_026147351.1, WP_026147352.1, WP_017927619.1, WP_017928709.1, WP_017927304.1